A KEGG organism pathway
Organism: Planococcus kocurii (Prokaryotes > Bacteria > Bacilli > Planococcus)
Derived from the reference map by orthology, which does not show that the pathway is active here.

[Reaction sequence 1 (genes listed for only part of it)]
1. Malonyl-[acyl-carrier protein] => Malonyl-[acp] methyl ester. Reaction R09543. No gene is listed for this step.
2. Malonyl-[acp] methyl ester => 3-Ketoglutaryl-[acp] methyl ester. Malonyl-[acp] methyl ester + Malonyl-[acyl-carrier protein] <=> 3-Ketoglutaryl-[acp] methyl ester + CO2 + Acyl-carrier protein (R10115, EC 2.3.1.179). Catalysed by 3-oxoacyl-[acyl-carrier-protein] synthase II: AUO94_05095.
3. 3-Ketoglutaryl-[acp] methyl ester => 3-Hydroxyglutaryl-[acp] methyl ester. 3-Ketoglutaryl-[acp] methyl ester + NADPH + H+ <=> 3-Hydroxyglutaryl-[acp] methyl ester + NADP+ (R10116, EC 1.1.1.100). Catalysed by 3-oxoacyl-[acyl-carrier protein] reductase: AUO94_12675, AUO94_06105, AUO94_13210, AUO94_06385.
4. 3-Hydroxyglutaryl-[acp] methyl ester => Enoylglutaryl-[acp] methyl ester. 3-Hydroxyglutaryl-[acp] methyl ester <=> Enoylglutaryl-[acp] methyl ester + H2O (R10117, EC 4.2.1.59). Catalysed by 3-hydroxyacyl-[acyl-carrier-protein] dehydratase: AUO94_03690.
5. Enoylglutaryl-[acp] methyl ester => Glutaryl-[acp] methyl ester. Enoylglutaryl-[acp] methyl ester + NADPH + H+ <=> Glutaryl-[acp] methyl ester + NADP+ (R10118, EC 1.3.1.10). Catalysed by enoyl-[acyl-carrier protein] reductase I: AUO94_05235.
6. Glutaryl-[acp] methyl ester => 3-Ketopimeloyl-[acp] methyl ester. Glutaryl-[acp] methyl ester + Malonyl-[acyl-carrier protein] <=> 3-Ketopimeloyl-[acp] methyl ester + CO2 + Acyl-carrier protein (R10119, EC 2.3.1.179). Catalysed by 3-oxoacyl-[acyl-carrier-protein] synthase II: AUO94_05095.
7. 3-Ketopimeloyl-[acp] methyl ester => 3-Hydroxypimeloyl-[acp] methyl ester. 3-Ketopimeloyl-[acp] methyl ester + NADPH + H+ <=> 3-Hydroxypimeloyl-[acp] methyl ester + NADP+ (R10120, EC 1.1.1.100). Catalysed by 3-oxoacyl-[acyl-carrier protein] reductase: AUO94_12675, AUO94_06105, AUO94_13210, AUO94_06385.
8. 3-Hydroxypimeloyl-[acp] methyl ester => Enoylpimeloyl-[acp] methyl ester. 3-Hydroxypimeloyl-[acp] methyl ester <=> Enoylpimeloyl-[acp] methyl ester + H2O (R10121, EC 4.2.1.59). Catalysed by 3-hydroxyacyl-[acyl-carrier-protein] dehydratase: AUO94_03690.
9. Enoylpimeloyl-[acp] methyl ester => Pimeloyl-[acyl-carrier protein] methyl ester. Enoylpimeloyl-[acp] methyl ester + NADPH + H+ <=> Pimeloyl-[acyl-carrier protein] methyl ester + NADP+ (R10122, EC 1.3.1.10). Catalysed by enoyl-[acyl-carrier protein] reductase I: AUO94_05235.
10. Pimeloyl-[acyl-carrier protein] methyl ester => Pimeloyl-[acyl-carrier protein]. Reaction R09725. No gene is listed for this step.

[Further reactions]
- Biotin => Biotinyl-5'-AMP. ATP + Biotin <=> Diphosphate + Biotinyl-5'-AMP (R01074, EC 6.3.4.15). Catalysed by BirA family transcriptional regulator, biotin operon repressor / biotin---[acetyl-CoA-carboxylase] ligase: AUO94_06880.
- Biotinyl-5'-AMP => Holo-[carboxylase]. Biotinyl-5'-AMP + Apo-[carboxylase] <=> AMP + Holo-[carboxylase] (R05145, EC 6.3.4.15). Catalysed by BirA family transcriptional regulator, biotin operon repressor / biotin---[acetyl-CoA-carboxylase] ligase: AUO94_06880.

The pathway described above: Biotin metabolism - Planococcus kocurii
KEGG pathway pku00780
Class: Metabolism > Metabolism of cofactors and vitamins
